Pathway: Biosynthesis of various plant secondary metabolites - Rhodanobacter denitrificans
KEGG pathway rhd00999
Organism: Rhodanobacter denitrificans (Prokaryotes > Bacteria > other Gammaproteobacteria > Rhodanobacter)
The steps and any description are KEGG's general ones. This genome's genes are matched to them by orthology.
Class: Metabolism > Biosynthesis of other secondary metabolites

Reactions:
  L-Methionine => S-Adenosyl-L-methionine. Orthophosphate + Diphosphate + S-Adenosyl-L-methionine <=> ATP + L-Methionine + H2O (R00177, EC 2.5.1.6). Catalysed by S-adenosylmethionine synthetase: R2APBS1_3289.
  cis-beta-D-Glucosyl-2-hydroxycinnamate => cis-2-Hydroxycinnamate. cis-beta-D-Glucosyl-2-hydroxycinnamate + H2O <=> cis-2-Hydroxycinnamate + D-Glucose (R04998, EC 3.2.1.21). Catalysed by beta-glucosidase: R2APBS1_0175; beta-glucosidase: R2APBS1_3923.
  3-Dehydroshikimate => 3,5-Dehydroshikimate. 3-Dehydroshikimate + NADP+ <=> 3,5-Dehydroshikimate + NADPH + H+ (R12885, EC 1.1.1.25). Catalysed by shikimate dehydrogenase: R2APBS1_3941.
